Coenzyme metabolism > thiamine pyrophosphate biosynthesis > hydroxymethylpyrimidine diphosphate biosynthesis > hydroxymethylpyrimidine phosphate synthase (ThiC)
Oryza sativa ssp. japonica, MapMan bin assignment (PLAZA 5.0)

Identifier: 7.2.1.1
Parent bin: Coenzyme metabolism > thiamine pyrophosphate biosynthesis > hydroxymethylpyrimidine diphosphate biosynthesis

Genes assigned to this bin (1):
- LOC4333719 (phosphomethylpyrimidine synthase, chloroplastic)
